Alanine and Aspartate Metabolism in Thermobrachium celere DSM 8682
Subsystem of EMBL GEMs Thermobrachium celere DSM 8682, a genome-scale metabolic model of Thermobrachium celere DSM 8682. It holds 6 reactions and 8 genes.
The model file names no subsystems; reactions are grouped by the subsystem or pathway that their identifiers have in BiGG, VMH, KEGG or MetaCyc, so a group may be only a fragment of its pathway.

- L-Alanine <-> D-Alanine in the cytosol. Alanine racemase (EC 5.1.1.1), encoded by WP_018661091.1.
- 2-Oxoglutarate + L-Alanine <-> L-Glutamate + Pyruvate in the cytosol. L-alanine transaminase (EC 2.6.1.2), encoded by WP_018662507.1.
- 2-Oxoglutarate + L-Aspartate <-> L-Glutamate + Oxaloacetate in the cytosol. Aspartate transaminase (EC 2.6.1.1), encoded by WP_018661627.1 or WP_018662345.1 or WP_018662507.1 or WP_084739297.1.
- L-Asparagine + H2O -> L-Aspartate + Ammonium in the cytosol. L-asparaginase (EC 3.5.1.38), encoded by WP_018664264.1.
- L-Aspartate + ATP + L-Glutamine + H2O -> AMP + L-Asparagine + L-Glutamate + H+ + Diphosphate in the cytosol. Asparagine synthase (glutamine-hydrolysing) (EC 6.3.5.4), encoded by WP_018662217.1.
- L-Aspartate + ATP + Ammonium -> AMP + L-Asparagine + H+ + Diphosphate in the cytosol. Asparagine synthetase (EC 6.3.1.1), encoded by WP_018663640.1.

Genes: WP_018661091.1, WP_018662507.1, WP_018664264.1, WP_018662217.1, WP_018663640.1, WP_018661627.1, WP_018662345.1, WP_084739297.1